Pentose phosphate pathway - Tupaia chinensis (Chinese tree shrew)
KEGG pathway tup00030
Organism: Tupaia chinensis (Chinese tree shrew) (Eukaryotes > Animals > Mammals > Scandentia)
Derived from the reference map by orthology, which does not show that the pathway is active here.
Class: Metabolism > Carbohydrate metabolism

The pentose phosphate pathway is a process of glucose turnover that produces NADPH as reducing equivalents and pentoses as essential parts of nucleotides. There are two different phases in the pathway. One is irreversible oxidative phase in which glucose-6P is converted to ribulose-5P by oxidative decarboxylation, and NADPH is generated. The other is reversible non-oxidative phase in which phosphorylated sugars are interconverted to generate xylulose-5P, ribulose-5P, and ribose-5P. Phosphoribosyl pyrophosphate (PRPP) formed from ribose-5P is an activated compound used in the biosynthesis of histidine and purine/pyrimidine nucleotides. This pathway map also shows the Entner-Doudoroff pathway where 6-P-gluconate is dehydrated and then cleaved into pyruvate and glyceraldehyde-3P.

Pentose phosphate pathway (Pentose phosphate cycle) (module M00004, complete in this genome):
1. beta-D-Glucose 6-phosphate => D-Glucono-1,5-lactone 6-phosphate. beta-D-Glucose 6-phosphate + NADP+ <=> D-Glucono-1,5-lactone 6-phosphate + NADPH + H+ (R02736, EC 1.1.1.363, 1.1.1.49). Catalysed by glucose-6-phosphate 1-dehydrogenase: G6PD (102473141); hexose-6-phosphate dehydrogenase: H6PD (102502621). Alternatively: beta-D-Glucose 6-phosphate + NAD+ <=> D-Glucono-1,5-lactone 6-phosphate + NADH + H+ (R10907, EC 1.1.1.363). Catalysed by glucose-6-phosphate 1-dehydrogenase: G6PD.
2. D-Glucono-1,5-lactone 6-phosphate => 6-Phospho-D-gluconate. D-Glucono-1,5-lactone 6-phosphate + H2O <=> 6-Phospho-D-gluconate (R02035, EC 3.1.1.31). Catalysed by 6-phosphogluconolactonase: PGLS (102473664); hexose-6-phosphate dehydrogenase: H6PD.
3. 6-Phospho-D-gluconate => D-Ribulose 5-phosphate. 6-Phospho-D-gluconate + NADP+ <=> D-Ribulose 5-phosphate + CO2 + NADPH + H+ (R01528, EC 1.1.1.44). Catalysed by 6-phosphogluconate dehydrogenase: PGD (102492371). Alternatively: 6-Phospho-D-gluconate + NAD+ <=> D-Ribulose 5-phosphate + CO2 + NADH + H+ (R10221, EC 1.1.1.343). Catalysed by 6-phosphogluconate dehydrogenase: PGD.
4. D-Ribulose 5-phosphate <=> D-Xylulose 5-phosphate (R01529, EC 5.1.3.1). Catalysed by ribulose-phosphate 3-epimerase: RPE (102475957).
5. From the product of step 3: D-Ribulose 5-phosphate <=> D-Ribose 5-phosphate. D-Ribose 5-phosphate <=> D-Ribulose 5-phosphate (R01056, EC 5.3.1.6). Catalysed by ribose 5-phosphate isomerase A: RPIA (102467901).
6. D-Ribose 5-phosphate + D-Xylulose 5-phosphate <=> Sedoheptulose 7-phosphate + D-Glyceraldehyde 3-phosphate. Sedoheptulose 7-phosphate + D-Glyceraldehyde 3-phosphate <=> D-Ribose 5-phosphate + D-Xylulose 5-phosphate (R01641, EC 2.2.1.1). Catalysed by transketolase: TKTL2 (102474997), TKT (102486476), TKTL1 (102492830).
7. Sedoheptulose 7-phosphate + D-Glyceraldehyde 3-phosphate <=> D-Erythrose 4-phosphate + D-Fructose 6-phosphate (R08575, EC 2.2.1.2). Catalysed by transaldolase: TALDO1 (102484876).
8. D-Erythrose 4-phosphate + D-Xylulose 5-phosphate <=> D-Fructose 6-phosphate + D-Glyceraldehyde 3-phosphate. D-Fructose 6-phosphate + D-Glyceraldehyde 3-phosphate <=> D-Erythrose 4-phosphate + D-Xylulose 5-phosphate (R01067, EC 2.2.1.1). Catalysed by transketolase: TKTL2, TKT, TKTL1.
9. D-Fructose 6-phosphate <=> alpha-D-Glucose 6-phosphate. alpha-D-Glucose 6-phosphate <=> D-Fructose 6-phosphate (R13199, EC 5.3.1.9). Catalysed by glucose-6-phosphate isomerase: GPI (102500748).
10. alpha-D-Glucose 6-phosphate <=> beta-D-Glucose 6-phosphate (R02739, EC 5.3.1.9). Catalysed by glucose-6-phosphate isomerase: GPI.

Further reactions:
* D-Fructose 6-phosphate => D-Fructose 1,6-bisphosphate. ATP + D-Fructose 6-phosphate <=> ADP + D-Fructose 1,6-bisphosphate (R00756, EC 2.7.1.11). Catalysed by 6-phosphofructokinase 1: PFKM (102482628), PFKL (102484772), PFKP (102486785).
* D-Fructose 1,6-bisphosphate <=> D-Glyceraldehyde 3-phosphate. D-Fructose 1,6-bisphosphate <=> Glycerone phosphate + D-Glyceraldehyde 3-phosphate (R01068, EC 4.1.2.13). Catalysed by fructose-bisphosphate aldolase, class I: ALDOB (102476155), ALDOA (102486706), ALDOC (102490450).
* D-Ribose 5-phosphate <=> 5-Phospho-alpha-D-ribose 1-diphosphate. ATP + D-Ribose 5-phosphate <=> AMP + 5-Phospho-alpha-D-ribose 1-diphosphate (R01049, EC 2.7.6.1). Catalysed by ribose-phosphate pyrophosphokinase: PRPS2 (102468087), PRPS1 (102488175), PRPS1L1 (102495968).
* D-Fructose 1,6-bisphosphate => D-Fructose 6-phosphate. D-Fructose 1,6-bisphosphate + H2O <=> D-Fructose 6-phosphate + Orthophosphate (R00762, EC 3.1.3.11). Catalysed by fructose-1,6-bisphosphatase I: FBP1 (102476235), FBP2 (102477918).
* alpha-D-Glucose 6-phosphate <=> beta-D-Fructose 6-phosphate (R02740, EC 5.3.1.9). Catalysed by glucose-6-phosphate isomerase: GPI.
* D-Gluconic acid => 6-Phospho-D-gluconate. ATP + D-Gluconic acid <=> ADP + 6-Phospho-D-gluconate (R01737, EC 2.7.1.12). Catalysed by gluconokinase: IDNK (102488906).
* D-Glycerate => 2-Phospho-D-glycerate. D-Glycerate + ATP <=> 2-Phospho-D-glycerate + ADP (R08572, EC 2.7.1.165). Catalysed by glycerate 2-kinase: GLYCTK (102499777).
* D-Glucono-1,5-lactone => D-Gluconic acid. D-Glucono-1,5-lactone + H2O <=> D-Gluconic acid (R01519, EC 3.1.1.17). Catalysed by gluconolactonase: RGN (102474325), 102479824.
* D-Ribose <=> D-Ribose 5-phosphate. ATP + D-Ribose <=> ADP + D-Ribose 5-phosphate (R01051, EC 2.7.1.15). Catalysed by ribokinase: RBKS (102499129).
* alpha-D-Ribose 1-phosphate <=> D-Ribose 5-phosphate (R01057, EC 5.4.2.2, 5.4.2.7). Catalysed by phosphoglucomutase: PGM1 (102467858); phosphoglucomutase / phosphopentomutase: PGM2 (102497143).
* Sedoheptulose => Sedoheptulose 7-phosphate. ATP + Sedoheptulose <=> ADP + Sedoheptulose 7-phosphate (R01844, EC 2.7.1.14). Catalysed by sedoheptulokinase: SHPK (102474534).
* 2-Deoxy-D-ribose 1-phosphate <=> 2-Deoxy-D-ribose 5-phosphate (R02749, EC 5.4.2.7). Catalysed by phosphoglucomutase / phosphopentomutase: PGM2.
* 2-Deoxy-D-ribose 5-phosphate <=> D-Glyceraldehyde 3-phosphate. 2-Deoxy-D-ribose 5-phosphate <=> D-Glyceraldehyde 3-phosphate + Acetaldehyde (R01066, EC 4.1.2.4). Catalysed by deoxyribose-phosphate aldolase: DERA (102485321).
* Deoxyribose <=> 2-Deoxy-D-ribose 5-phosphate. 2-Deoxy-D-ribose 5-phosphate + ADP <=> Deoxyribose + ATP (R02750, EC 2.7.1.15). Catalysed by ribokinase: RBKS.

Modules complete in this genome:
* Pentose phosphate pathway (Pentose phosphate cycle) (M00004)
* PRPP biosynthesis, ribose-5P => PRPP (M00005)
* Pentose phosphate pathway, oxidative phase, glucose-6P => ribulose-5P (M00006)
* Pentose phosphate pathway, non-oxidative phase, fructose-6P => ribose-5P (M00007)
